Heme O biosynthesis in Cellulophaga algicola DSM 14237

Class: Porphyrin-containing compound metabolism. Proteins placed by automatic annotation (unreviewed entries).

Sub-pathway: heme O from protoheme
Step 1 of 1: heme o synthase (EC 2.5.1.141). Genes: ctaB (Celal_2081, E6X4Q1)
  heme b + (2E,6E)-farnesyl diphosphate + H2O = Fe(II)-heme o + diphosphate [RHEA:28070]
